L-methionine biosynthesis via salvage pathway in Pantoea alhagi

Class: Amino-acid biosynthesis. Proteins placed by automatic annotation (unreviewed entries).

Sub-pathway: S-methyl-5-thio-alpha-D-ribose 1-phosphate from S-methyl-5'-thioadenosine (hydrolase route)
Step 1 of 2: adenosylhomocysteine nucleosidase (EC 3.2.2.9); methylthioadenosine nucleosidase (EC 3.2.2.16). Genes: mtnN (B1H58_03115, A0A1W6B1Z2)
  S-methyl-5'-thioadenosine + H2O = 5-(methylsulfanyl)-D-ribose + adenine [RHEA:13617]
  5'-deoxyadenosine + H2O = 5-deoxy-D-ribose + adenine [RHEA:29859]
  S-adenosyl-L-homocysteine + H2O = S-(5-deoxy-D-ribos-5-yl)-L-homocysteine + adenine [RHEA:17805]
Step 2 of 2: S-methyl-5-thioribose kinase (EC 2.7.1.100). Genes: mtnK (B1H58_02690, A0A1W6B1Q8)
  5-(methylsulfanyl)-D-ribose + ATP = 5-(methylsulfanyl)-alpha-D-ribose 1-phosphate + ADP + H(+) [RHEA:22312]

Sub-pathway: L-methionine from S-methyl-5-thio-alpha-D-ribose 1-phosphate
Step 1 of 6: S-methyl-5-thioribose-1-phosphate isomerase (EC 5.3.1.23). Genes: mtnA (B1H58_02695, A0A1W6B1P2)
  5-(methylsulfanyl)-alpha-D-ribose 1-phosphate = 5-(methylsulfanyl)-D-ribulose 1-phosphate [RHEA:19989]
  5-deoxy-alpha-D-ribose 1-phosphate = 5-deoxy-D-ribulose 1-phosphate [RHEA:61296]
Step 2 of 6: methylthioribulose 1-phosphate dehydratase (EC 4.2.1.109). Genes: mtnB (B1H58_02710, A0A1W6B1Q5)
  5-(methylsulfanyl)-D-ribulose 1-phosphate = 5-methylsulfanyl-2,3-dioxopentyl phosphate + H2O [RHEA:15549]
Step 3 of 6: acireductone synthase (EC 3.1.3.77). Genes: mtnC (B1H58_02705, A0A1W6B1P7)
  5-methylsulfanyl-2,3-dioxopentyl phosphate + H2O = 1,2-dihydroxy-5-(methylsulfanyl)pent-1-en-3-one + phosphate [RHEA:21700]
Step 5 of 6: acireductone dioxygenase (Ni(2+)-requiring) (EC 1.13.11.53); acireductone dioxygenase (Fe(2+)-requiring) (EC 1.13.11.54). Genes: mtnD (B1H58_02700, A0A1W6B1R4)
  1,2-dihydroxy-5-(methylsulfanyl)pent-1-en-3-one + O2 = 3-(methylsulfanyl)propanoate + CO + formate + 2 H(+) [RHEA:14161]
  1,2-dihydroxy-5-(methylsulfanyl)pent-1-en-3-one + O2 = 4-methylsulfanyl-2-oxobutanoate + formate + 2 H(+) [RHEA:24504]
